Organism: Dickeya poaceiphila. Proteins placed by automatic annotation (unreviewed entries).

Sub-pathway: L-leucine from 3-methyl-2-oxobutanoate
Step 1 of 4: 2-isopropylmalate synthase (EC 2.3.3.13). Genes: leuA (Dpoa569_0000611, A0A5B8I2E1)
  3-methyl-2-oxobutanoate + acetyl-CoA + H2O = (2S)-2-isopropylmalate + CoA + H(+) [RHEA:21524]
Step 2 of 4: 3-isopropylmalate dehydratase (EC 4.2.1.33). Genes: leuC (Dpoa569_0000609, A0A5B8HHI2), leuD (Dpoa569_0000608, A0A5B8I2J6)
  (2R,3S)-3-isopropylmalate = (2S)-2-isopropylmalate [RHEA:32287]
Step 3 of 4: 3-isopropylmalate dehydrogenase (EC 1.1.1.85). Genes: leuB (Dpoa569_0000610, A0A5B8I774)
  (2R,3S)-3-isopropylmalate + NAD(+) = 4-methyl-2-oxopentanoate + CO2 + NADH [RHEA:32271]
Step 4 of 4: branched-chain-amino-acid transaminase (EC 2.6.1.42). Genes: ilvE (Dpoa569_0000261, A0A5B8HZ70)
  L-isoleucine + 2-oxoglutarate = (S)-3-methyl-2-oxopentanoate + L-glutamate [RHEA:24801]
  L-valine + 2-oxoglutarate = 3-methyl-2-oxobutanoate + L-glutamate [RHEA:24813]
  L-leucine + 2-oxoglutarate = 4-methyl-2-oxopentanoate + L-glutamate [RHEA:18321]

Pathway: L-leucine biosynthesis (amino-acid biosynthesis) in Dickeya poaceiphila.
